Organism: Lotus japonicus
Source: MapMan bin assignment (PLAZA 5.0)

Genes assigned to this bin (1):
- Lj5g0005738

MapMan bin: Amino acid metabolism > biosynthesis > aspartate family > aspartate-derived amino acids > isoleucine > methionine gamma-lyase
Identifier: 4.1.2.2.8.2
Parent bin: Amino acid metabolism > biosynthesis > aspartate family > aspartate-derived amino acids > isoleucine
